Pathway: Methane metabolism - Auricularia subglabra
KEGG pathway adl00680
Organism: Auricularia subglabra (Eukaryotes > Fungi > Basidiomycetes > Agaricomycetes)
Derived from the reference map by orthology, which does not show that the pathway is active here.
Class: Metabolism > Energy metabolism

Formaldehyde assimilation, xylulose monophosphate pathway (module M00344, partly present)
1. Formaldehyde => Glycerone. Reaction R01440. No gene is listed for this step.
2. Glycerone => Glycerone phosphate. ATP + Glycerone <=> ADP + Glycerone phosphate (R01011, EC 2.7.1.29). Catalysed by triose/dihydroxyacetone kinase / FAD-AMP lyase (cyclizing): AURDEDRAFT_144277.
3. Glycerone phosphate <=> D-Fructose 1,6-bisphosphate. D-Fructose 1,6-bisphosphate <=> Glycerone phosphate + D-Glyceraldehyde 3-phosphate (R01068, EC 4.1.2.13). Catalysed by fructose-bisphosphate aldolase, class II: AURDEDRAFT_112497.
4. D-Fructose 1,6-bisphosphate => D-Fructose 6-phosphate. D-Fructose 1,6-bisphosphate + H2O <=> D-Fructose 6-phosphate + Orthophosphate (R00762, EC 3.1.3.11). Catalysed by fructose-1,6-bisphosphatase I: AURDEDRAFT_53932, AURDEDRAFT_88250.

Serine biosynthesis, glycerate-3P => serine (module M00020, partly present)
1. 3-Phospho-D-glycerate => 3-Phosphonooxypyruvate. 3-Phospho-D-glycerate + NAD+ <=> 3-Phosphonooxypyruvate + NADH + H+ (R01513, EC 1.1.1.95). Catalysed by D-3-phosphoglycerate dehydrogenase / 2-oxoglutarate reductase: AURDEDRAFT_51013.
2. 3-Phosphonooxypyruvate => O-Phospho-L-serine. O-Phospho-L-serine + 2-Oxoglutarate <=> 3-Phosphonooxypyruvate + L-Glutamate (R04173, EC 2.6.1.52). Catalysed by phosphoserine aminotransferase: AURDEDRAFT_110867.
3. O-Phospho-L-serine => L-Serine. Reaction R00582. No gene is listed for this step.

Further reactions
- Glycine => L-Serine. 5,10-Methylenetetrahydrofolate + Glycine + H2O <=> Tetrahydrofolate + L-Serine (R00945, EC 2.1.2.1). Catalysed by glycine hydroxymethyltransferase: AURDEDRAFT_107338.
- L-Serine => Hydroxypyruvate. L-Serine + Glyoxylate <=> Hydroxypyruvate + Glycine (R00588, EC 2.6.1.45). Catalysed by alanine-glyoxylate transaminase / serine-glyoxylate transaminase / serine-pyruvate transaminase: AURDEDRAFT_113262.
- 2-Phospho-D-glycerate <=> Phosphoenolpyruvate. 2-Phospho-D-glycerate <=> Phosphoenolpyruvate + H2O (R00658, EC 4.2.1.11). Catalysed by enolase 1/2/3: AURDEDRAFT_51988.
- Acetate <=> Acetyl phosphate. ATP + Acetate <=> ADP + Acetyl phosphate (R00315, EC 2.7.2.1). Catalysed by acetate kinase: AURDEDRAFT_155970, AURDEDRAFT_156045.
- Acetate <=> Acetyl-CoA. ATP + Acetate + CoA <=> AMP + Diphosphate + Acetyl-CoA (R00235, EC 6.2.1.1). Catalysed by acetyl-CoA synthetase: AURDEDRAFT_115216.
- D-Fructose 6-phosphate => D-Fructose 1,6-bisphosphate. ATP + D-Fructose 6-phosphate <=> ADP + D-Fructose 1,6-bisphosphate (R00756, EC 2.7.1.11). Catalysed by 6-phosphofructokinase 1: AURDEDRAFT_112756, AURDEDRAFT_113448.
- L-Serine => 5,10-Methylenetetrahydromethanopterin. L-Serine + 5,6,7,8-Tetrahydromethanopterin <=> 5,10-Methylenetetrahydromethanopterin + Glycine + H2O (R09099, EC 2.1.2.1). Catalysed by glycine hydroxymethyltransferase: AURDEDRAFT_107338.
- 2-Phospho-D-glycerate <=> 3-Phospho-D-glycerate (R01518, EC 5.4.2.12). Catalysed by 2,3-bisphosphoglycerate-independent phosphoglycerate mutase: AURDEDRAFT_170060.
- Formate => CO2. Formate + NAD+ <=> H+ + CO2 + NADH (R00519, EC 1.17.1.9). Catalysed by formate dehydrogenase: AURDEDRAFT_158599.
- S-(Hydroxymethyl)glutathione => S-Formylglutathione. S-(Hydroxymethyl)glutathione + NAD+ <=> S-Formylglutathione + NADH + H+ (R06983, EC 1.1.1.284). Catalysed by S-(hydroxymethyl)glutathione dehydrogenase / alcohol dehydrogenase: AURDEDRAFT_80845.
- S-Formylglutathione => Formate. S-Formylglutathione + H2O <=> Formate + Glutathione (R00527, EC 3.1.2.12). Catalysed by S-formylglutathione hydrolase: AURDEDRAFT_111395.
- Methanol => Formaldehyde. Methanol + Oxygen <=> Formaldehyde + Hydrogen peroxide (R00608, EC 1.1.3.13). Catalysed by alcohol oxidase: AURDEDRAFT_112303, AURDEDRAFT_115327, AURDEDRAFT_138513, AURDEDRAFT_170540, AURDEDRAFT_182614, AURDEDRAFT_68428.
